Two-component system - Aminobacter niigataensis
KEGG pathway anj02020
Organism: Aminobacter niigataensis (Prokaryotes > Bacteria > Alphaproteobacteria > Aminobacter)
Derived from the reference map by orthology, which does not show that the pathway is active here.
Class: Environmental Information Processing > Signal transduction

[Interactions and regulation (reference wiring, genes placed by orthology)]
  Orthophosphate is linked to AMD1_4927 [phoR] (relation type not given).
  AMD1_4927 [phoR] activates phoB by phosphorylation.
  Potassium cation is linked to AMD1_2336 [envZ] (relation type not given).
  AMD1_2336 [envZ] activates petR/aruR by phosphorylation.
  Trimethylamine N-oxide is linked to AMD1_1142 [torS] (relation type not given).
  AMD1_1142 [torS] activates torR by phosphorylation.
  Potassium cation activates kdpD.
  kdpD activates kdpE by phosphorylation.
  kdpE induces expression of kdpA, kdpB and kdpC.
  qseC activates qseB by phosphorylation.
  qseB induces expression of AMD1_0028 [tctA]/AMD1_1768 [tctA]/AMD1_3822 [tctA], AMD1_0029 [tctB]/AMD1_3821 [tctB] and AMD1_0030 [tctC]/AMD1_1769 [tctC]/AMD1_3820 [tctC].
  glnD activates glnB.
  glnB activates ntrB.
  ntrB activates glnG by phosphorylation.
  glnG induces expression of puuA group (puuA, glnII, glnA, gmas, AMD1_1972 [glnA], AMD1_4690 [glnA]).
  Nitrogen is linked to ntrB and ntrY (relation type not given).
  ntrY activates ntrX by phosphorylation.
  Succinate/(S)-Malate/L-Aspartate is linked to dctB (relation type not given).
  dctB activates dctD by phosphorylation.
  chvG activates chvI by phosphorylation.
  pleC activates pleD and divK by phosphorylation.
  divK activates pleC/AMD1_4376 [pleC].
  divK indirectly inhibits cckA.
  cckA activates chpT by phosphorylation.
  chpT inhibits cpdR by phosphorylation.
  chpT activates ctrA by phosphorylation.
  pleC/AMD1_4376 [pleC] activates pleD by phosphorylation.
  pleD is linked to 3',5'-Cyclic diGMP (relation type not given).
  Oxygen is linked to fixL (relation type not given).
  regB activates actR by phosphorylation.
  actR induces expression of cycA/cycM, petA, petB, AMD1_2304 [CYC1], fixN, AMD1_0844 [ccoO], AMD1_0843 [ccoQ], fixPc, cydA and cydB.

[Genes]
  AMD1_4927: Phosphate regulon sensor protein PhoR [K07636; EC 2.7.13.3]
  phoB (AMD1_1554): Phosphate regulon transcriptional regulatory protein PhoB [K07657]
  AMD1_1549: Phosphate ABC transporter, periplasmic phosphate-binding protein PstS (TC 3.A.1.7.1) [K02040]
  AMD1_2336: Osmolarity sensor protein envZ [K07638; EC 2.7.13.3]
  petR (AMD1_2338): Protein PetR [K07659]
  aruR (AMD1_2755): Transcriptional regulatory protein AruR [K07659]
  degP (AMD1_2760): putative periplasmic serine endoprotease DegP-like [K04771; EC 3.4.21.107]
  htrA (AMD1_4381): putative periplasmic serine endoprotease DegP-like [K04771; EC 3.4.21.107]
  flaC (AMD1_2085): Flagellin C [K02406]
  flaC (AMD1_2086): Flagellin C [K02406]
  flaA (AMD1_2087): Flagellin A [K02406]
  flaC (AMD1_2088): Flagellin C [K02406]
  fliC (AMD1_2089): Flagellin [K02406]
  fliC (AMD1_2091): Flagellin [K02406]
  AMD1_2557: Flagellin protein FlaA [K02406]
  motA (AMD1_2106): Motility protein A [K02556]
  kdpD (AMD1_0122): sensory histidine kinase KdpD [K07646; EC 2.7.13.3]
  kdpE (AMD1_0121): DNA-binding transcriptional activator KdpE [K07667]
  kdpA (AMD1_0125): K(+) transporting P-type ATPase subunit KdpA [K01546]
  kdpB (AMD1_0124): K(+) transporting P-type ATPase subunit KdpB [K01547; EC 7.2.2.6]
  kdpC (AMD1_0123): K(+) transporting P-type ATPase subunit KdpC [K01548]
  AMD1_1142: Sensor protein torS [K07647; EC 2.7.13.3]
  torR (AMD1_1141): DNA-binding transcriptional dual regulator TorR [K07772]
  qseC (AMD1_0033): Sensor protein QseC [K07649; EC 2.7.13.3]
  qseB (AMD1_0032): DNA-binding transcriptional activator QseB [K07774]
  AMD1_0028: Uncharacterized 52.8 kDa protein in TAR-I ttuC' 3'region [K07793]
  AMD1_1768: Tripartite tricarboxylate transporter TctA family protein [K07793]
  AMD1_3822: Uncharacterized 52.8 kDa protein in TAR-I ttuC' 3'region [K07793]
  AMD1_0029: Tripartite tricarboxylate transporter TctB family protein [K07794]
  AMD1_3821: Tripartite tricarboxylate transporter TctB family protein [K07794]
  AMD1_0030: Tripartite tricarboxylate transporter family receptor [K07795]
  AMD1_1769: Tripartite tricarboxylate transporter family receptor [K07795]
  AMD1_3820: Argininosuccinate lyase [K07795]
  ctaA (AMD1_3943): Heme A synthase [K02259; EC 1.17.99.9]
  dnaA (AMD1_0003): Chromosomal replication initiator protein DnaA [K02313]
  chvG (AMD1_0797): Sensor protein ChvG [K14980; EC 2.7.13.3]
  chvI (AMD1_0798): Transcriptional regulatory protein ChvI [K14981]
  mcl (AMD1_0909): (3S)-malyl-CoA thioesterase [K01644; EC 4.1.3.34]
  AMD1_3627: L-malyl-CoA/beta-methylmalyl-CoA lyase, actinobacterial type [K01644; EC 4.1.3.34]
  des (AMD1_1131): Fatty acid desaturase [K10255; EC 1.14.19.23, 1.14.19.45]
  AMD1_1788: Flp pilus assembly protein, pilin Flp [K02651]
  AMD1_5152: Flp pilus assembly protein, pilin Flp [K02651]
  AMD1_5150: Flp pilus assembly protein RcpC/CpaB [K02279]
  AMD1_5149: Type II/IV secretion system secretin RcpA/CpaC, associated with Flp pilus assembly [K02280]
  AMD1_5147: Type II/IV secretion system ATPase TadZ/CpaE, associated with Flp pilus assembly [K02282]
  AMD1_5146: Type II/IV secretion system ATP hydrolase TadA/VirB11/CpaF, TadA subfamily [K02283; EC 7.4.2.8]
  AMD1_5145: Flp pilus assembly protein TadB [K12510]
  AMD1_5144: Type II/IV secretion system protein TadC, associated with Flp pilus assembly [K12511]
  AMD1_4439: Tad_C domain-containing protein [K27080]
  glnD (AMD1_0431): [Protein-PII] uridylyltransferase / [Protein-PII]-UMP uridylyl-removing enzyme [K00990; EC 2.7.7.59]
  glnB (AMD1_3347): nitrogen regulatory protein PII-1 [K04751]
  ntrB (AMD1_3328): Sensory histidine kinase/phosphatase NtrB [K07708; EC 2.7.13.3]
  glnG (AMD1_3329): DNA-binding transcriptional dual regulator NtrC [K07712]
  puuA (AMD1_1920): Gamma-glutamylputrescine synthetase PuuA [K01915; EC 6.3.1.2]
  AMD1_1972: glutamine synthetase family protein [K01915; EC 6.3.1.2]
  glnII (AMD1_3341): Glutamine synthetase [K01915; EC 6.3.1.2]
  glnA (AMD1_3346): glutamine synthetase [K01915; EC 6.3.1.2]
  AMD1_4690: glutamine synthetase family protein [K01915; EC 6.3.1.2]
  gmas (AMD1_PA0294): gamma-glutamylmethylamide synthetase [K01915; EC 6.3.1.2]
  ntrY (AMD1_3330): Nitrogen regulation protein NtrY [K13598; EC 2.7.13.3]
  ntrX (AMD1_3331): Nitrogen assimilation regulatory protein NtrX [K13599]
  atoB (AMD1_1355): acetyl-CoA acetyltransferase [K00626; EC 2.3.1.9]
  AMD1_4429: Acetyl-CoA acetyltransferase [K00626; EC 2.3.1.9]
  AMD1_4940: 3-ketoacyl-CoA thiolase [K00626; EC 2.3.1.9]
  dctB (AMD1_3818): Histidine kinase [K10125; EC 2.7.13.3]
  dctD (AMD1_3819): C4-dicarboxylate transport transcriptional regulatory protein DctD [K10126]
  rpoN (AMD1_0230): RNA polymerase sigma-54 factor [K03092]
  cheY (AMD1_2213): Chemotaxis protein CheY-like protein [K03413]
  pleC (AMD1_3169): Histidine kinase [K07716; EC 2.7.13.3]
  AMD1_4376: Two-component sensor histidine kinase PleC [K07716; EC 2.7.13.3]
  pleD (AMD1_3238): Diguanylate cyclase [K02488; EC 2.7.7.65]
  pleC (AMD1_4401): Histidine kinase [K11357; EC 2.7.13.3]
  divK (AMD1_3237): Polar-differentiation response regulator DivK [K11443]
  cckA (AMD1_3598): Protein histidine kinase / Response regulator [K13587; EC 2.7.13.3]
  chpT (AMD1_2214): Protein phosphotransferase ChpT [K13588]
  ctrA (AMD1_2212): Cell cycle response regulator CtrA [K13584]
  cpdR (AMD1_2008): Response regulator receiver protein CpdR [K13589]
  yiaO (AMD1_0157): Extracytoplasmic solute receptor protein YiaO [K11688]
  takP (AMD1_1932): Alpha-keto acid-binding periplasmic protein TakP [K11688]
  yiaO (AMD1_4182): Extracytoplasmic solute receptor protein YiaO [K11688]
  AMD1_0156: 2,3-diketo-L-gulonate TRAP transporter small permease protein YiaM [K11689]
  AMD1_1934: TRAP-type mannitol/chloroaromatic compound transport system, small permease component [K11689]
  yiaM (AMD1_4183): 2,3-diketo-L-gulonate TRAP transporter small permease protein YiaM [K11689]
  AMD1_0155: TRAP-type C4-dicarboxylate transport system, large permease component [K11690]
  siaT (AMD1_1933): Neu5Ac permease [K11690]
  yiaN (AMD1_4184): 2,3-diketo-L-gulonate:Na(+) symporter -membrane subunit [K11690]
  fixL (AMD1_3145): Sensor protein FixL [K14986; EC 2.7.13.3]
  fixK (AMD1_3147): Nitrogen fixation regulation protein FixK [K15861]
  AMD1_0514: transcriptional regulator, Crp/Fnr family [K10914]
  glsA (AMD1_2800): Glutaminase [K01425; EC 3.5.1.2]
  regB (AMD1_0439): Sensor histidine kinase RegB [K15011; EC 2.7.13.3]
  actR (AMD1_0438): Acid tolerance regulatory protein ActR [K15012]
  petA (AMD1_2302): Ubiquinol-cytochrome c reductase iron-sulfur subunit [K00411; EC 7.1.1.8]
  petB (AMD1_2303): Cytochrome b [K00412]
  AMD1_2304: ubiquinol cytochrome C oxidoreductase, cytochrome C1 subunit [K00413]
  cycA (AMD1_1622): Cytochrome c-550 [K08738]
  cycM (AMD1_5130): Cytochrome c homolog [K08738]
  fixN (AMD1_0845): Cytochrome c oxidase subunit 1 homolog, bacteroid [K00404; EC 7.1.1.9]
  AMD1_0844: Cytochrome c oxidase subunit CcoO [K00405]
  AMD1_0843: Cytochrome c oxidase subunit CcoQ [K00407]
  fixPc (AMD1_0842): Cbb3-type cytochrome c oxidase subunit FixPc [K00406]
  cydA (AMD1_PA0193): Cytochrome d ubiquinol oxidase subunit 1 [K00425; EC 7.1.1.7]
  cydB (AMD1_PA0192): Cytochrome d ubiquinol oxidase subunit 2 [K00426; EC 7.1.1.7]
  bepC (AMD1_3706): Outer membrane efflux protein BepC [K12340]
  AMD1_PA0034: Type I secretion outer membrane protein, TolC precursor [K12340]
  AMD1_3949: Polysaccharide export protein Wza [K01991]
  kpsD (AMD1_PA0024): Polysialic acid transport protein KpsD [K01991]
  ptpA (AMD1_1015): Low molecular weight protein-tyrosine-phosphatase [K25307; EC 3.1.3.48]
  AMD1_3948: Tyrosine kinase [K16692; EC 2.7.10.3]
  celC (AMD1_1393): Endoglucanase C [K01179; EC 3.2.1.4]
